A KEGG organism pathway
Organism: Phormidium sp. PBR-2020 (Prokaryotes > Bacteria > Cyanobacteriota > Phormidium)
Projected from a reference pathway through KEGG orthologs, so not all of it need apply to this organism.

Reactions:
L-Alanine <=> D-Alanine (R00401, EC 5.1.1.1). Catalysed by alanine racemase: alr (JWS08_20835).
D-Alanine => D-Alanyl-D-alanine. ATP + 2 D-Alanine <=> ADP + Orthophosphate + D-Alanyl-D-alanine (R01150, EC 6.3.2.4). Catalysed by D-alanine-D-alanine ligase: JWS08_00630, JWS08_06010.
D-Glutamine => D-Glutamate. D-Glutamine + H2O <=> D-Glutamate + Ammonia (R01579, EC 3.5.1.2). Catalysed by phosphoribosylformylglycinamidine synthase subunit PurQ / glutaminase: purQ (JWS08_13380).
D-Glutamate => UDP-N-acetylmuramoyl-L-alanyl-D-glutamate. ATP + UDP-N-acetylmuramoyl-L-alanine + D-Glutamate <=> ADP + Orthophosphate + UDP-N-acetylmuramoyl-L-alanyl-D-glutamate (R02783, EC 6.3.2.9). Catalysed by UDP-N-acetylmuramoylalanine--D-glutamate ligase: JWS08_15295.
L-Glutamate <=> D-Glutamate (R00260, EC 5.1.1.3). Catalysed by glutamate racemase: JWS08_14495.
LL-2,6-Diaminoheptanedioate <=> meso-2,6-Diaminoheptanedioate (R02735, EC 5.1.1.7). Catalysed by diaminopimelate epimerase: dapF (JWS08_02620).
meso-2,6-Diaminoheptanedioate => L-Lysine. meso-2,6-Diaminoheptanedioate <=> L-Lysine + CO2 (R00451, EC 4.1.1.20). Catalysed by diaminopimelate decarboxylase: lysA (JWS08_13440).

Name of this pathway: D-Amino acid metabolism - Phormidium sp. PBR-2020
KEGG pathway phor00470
Class: Metabolism > Metabolism of other amino acids
